Organism: Thyridium curvatum. Proteins placed by automatic annotation (unreviewed entries).

Sub-pathway: formate from formaldehyde (glutathione route)
Step 1 of 3: S-(hydroxymethyl)glutathione synthase (EC 4.4.1.22). Genes: E0L32_003910 (A0A507BGY5)
  S-(hydroxymethyl)glutathione = glutathione + formaldehyde [RHEA:22488]

Pathway: formaldehyde degradation (one-carbon metabolism) in Thyridium curvatum.
